Lipopolysaccharide biosynthesis in Chthonomonas calidirosea T49

Class: Bacterial outer membrane biogenesis. Proteins placed by automatic annotation (unreviewed entries).

Member: 3-deoxy-8-phosphooctulonate synthase (EC 2.5.1.55). Genes: kdsA (CCALI_01890, S0EW96)
  D-arabinose 5-phosphate + phosphoenolpyruvate + H2O = 3-deoxy-alpha-D-manno-2-octulosonate-8-phosphate + phosphate [RHEA:14053]
